Organism: Lonicera japonica
Source: MapMan bin assignment (PLAZA 5.0)

Genes assigned to this bin (1):
- Lj4P502T23

MapMan bin: Protein biosynthesis > organelle machinery > plastidial ribosome > large ribosomal subunit proteome > component psRPL21
Identifier: 17.7.2.1.19
Parent bin: Protein biosynthesis > organelle machinery > plastidial ribosome > large ribosomal subunit proteome
